Organism: Vicingaceae bacterium, genome GCA_030584125.1 (Bacteroidota); 6 of 12 orthologous groups of one pathway present.

- RlmH, 23S rRNA pseudoU1915 N3-methylase RlmH (COG1576; EC 2.1.1.177): QY303_03585 (WKZ75976.1, 151 aa)
  pseudouridine(1915) in 23S rRNA + S-adenosyl-L-methionine = N(3)-methylpseudouridine(1915) in 23S rRNA + S-adenosyl-L-homocysteine + H(+)
- RlmK, 23S rRNA G2069 N7-methylase RlmK or C1962 C5-methylase RlmI (COG1092; EC 2.1.1.264): QY303_06145 (WKZ76474.1, 392 aa), QY303_07800 (WKZ74051.1, 289 aa)
  guanosine(2069) in 23S rRNA + S-adenosyl-L-methionine = N(2)-methylguanosine(2069) in 23S rRNA + S-adenosyl-L-homocysteine + H(+)
- RlmL, 23S rRNA G2445 N2-methylase RlmL (COG0116; EC 2.1.1.173): QY303_08690 (WKZ74219.1, 382 aa)
  guanosine(2445) in 23S rRNA + S-adenosyl-L-methionine = N(2)-methylguanosine(2445) in 23S rRNA + S-adenosyl-L-homocysteine + H(+)
- RlmN, 23S rRNA A2503 and tRNA A37 adenine C2-methylase RlmN (COG0820; EC 2.1.1.192): QY303_00510 (WKZ75381.1, 354 aa)
  (1) adenosine(2503) in 23S rRNA + 2 reduced [2Fe-2S]-[ferredoxin] + 2 S-adenosyl-L-methionine = 2-methyladenosine(2503) in 23S rRNA + 5'-deoxyadenosine + L-methionine + 2 oxidized [2Fe-2S]-[ferredoxin] + S-adenosyl-L-homocysteine. (2) adenosine(37) in tRNA + 2 reduced [2Fe-2S]-[ferredoxin] + 2 S-adenosyl-L-methionine = 2-methyladenosine(37) in tRNA + 5'-deoxyadenosine + L-methionine + 2 oxidized [2Fe-2S]-[ferredoxin] + S-adenosyl-L-homocysteine
- RlhA, 23S rRNA C2501 and tRNA U34 5'-hydroxylation protein RlhA/YrrN/YrrO (COG0826): QY303_12310 (WKZ74917.1, 414 aa)
- RluA, 23S rRNA- or tRNA-specific pseudouridine synthase RluA (COG0564; EC 5.4.99.28;EC 5.4.99.29): QY303_06835 (WKZ76610.1, 347 aa), QY303_07380 (WKZ73971.1, 230 aa)
  uridine(32) in tRNA = pseudouridine(32) in tRNA; uridine(746) in 23S rRNA = pseudouridine(746) in 23S rRNA
Not found in this genome: RlmE (COG0293), RlmF (COG3129), RlmJ (COG2961), RlmM (COG2933), MrnC (COG1939), YhaM (COG3481)

Pathway or system: 23S rRNA modification.
